A KEGG organism pathway
Organism: Streptomyces rapamycinicus (Prokaryotes > Bacteria > Actinomycetota > Streptomyces)
Projected from a reference pathway through KEGG orthologs, so not all of it need apply to this organism.

## Genes
- M271_38545: proteasome subunit alpha [K03432; EC 3.4.25.1]
- M271_38540: proteasome subunit beta [K03433; EC 3.4.25.1]
- M271_38525: ATPase AAA [K13527]

Name of this pathway: Proteasome - Streptomyces rapamycinicus
KEGG pathway src03050
Class: Genetic Information Processing > Folding, sorting and degradation

The proteasome is a protein-destroying apparatus involved in many essential cellular functions, such as regulation of cell cycle, cell differentiation, signal transduction pathways, antigen processing for appropriate immune responses, stress signaling, inflammatory responses, and apoptosis. It is capable of degrading a variety of cellular proteins in a rapid and timely fashion and most substrate proteins are modified by ubiquitin before their degradation by the proteasome. The proteasome is a large protein complex consisting of a proteolytic core called the 20S particle and ancillary factors that regulate its activity in various ways. The most common form is the 26S proteasome containing one 20S core particle and two 19S regulatory particles that enable the proteasome to degrade ubiquitinated proteins by an ATP-dependent mechanism. Another form is the immunoproteasome containing two 11S regulatory particles, PA28 alpha and PA28 beta, which are induced by interferon gamma under the conditions of intensified immune response. Other regulatory particles include PA28 gamma and PA200. Although PA28 gamma also belongs to a family of activators of the 20S proteasome, it is localized within the nucleus and forms a homoheptamer. PA28 gamma has been implicated in the regulation of cell cycle progression and apoptosis. PA200 has been identified as a large nuclear protein that stimulates proteasomal hydrolysis of peptides.
